Exopolysaccharide biosynthesis - Rouxiella badensis subsp. acadiensis
KEGG pathway rbad00543
Organism: Rouxiella badensis subsp. acadiensis (Prokaryotes > Bacteria > Enterobacteria > Rouxiella)
The steps and any description are KEGG's general ones. This genome's genes are matched to them by orthology.
Class: Metabolism > Glycan biosynthesis and metabolism

[Genes]
- H2866_03155: undecaprenyl-phosphate glucose phosphotransferase [K03606; EC 2.7.8.31]
- wecA (H2866_08900): UDP-N-acetylglucosamine--undecaprenyl-phosphate N-acetylglucosaminephosphotransferase [K02851; EC 2.7.8.33, 2.7.8.35]
- rffM (H2866_08945): lipopolysaccharide N-acetylmannosaminouronosyltransferase [K02852; EC 2.4.1.180]
- H2866_08935: TDP-N-acetylfucosamine:lipid II N-acetylfucosaminyltransferase [K12582; EC 2.4.1.325]
- cysE (H2866_08555): serine O-acetyltransferase [K00640; EC 2.3.1.30]
- H2866_02795: acyltransferase [K16568]
- H2866_07335: acyltransferase [K16568]
- H2866_19565: acyltransferase [K16568]
- H2866_05520: glycosyltransferase family 4 protein [K16701; EC 2.4.-.-]
- H2866_05515: glycosyltransferase [K16702; EC 2.4.-.-]
